One subsystem of phaeogem Hapterophycus canaliculatus MALE, a genome-scale metabolic model of Hapterophycus canaliculatus: 4 reactions and 31 genes.

reaction | equation | compartment | EC | gene rule | PMID
chitin amidohydrolase | chitin + H2O -> chitosan + acetate | cytosol | - | (H_canaliculatus_M_contigs29224_1_1 and H_canaliculatus_M_contigs2205_1_1) or (H_canaliculatus_M_contigs61172_1_1 and H_canaliculatus_M_contigs29224_1_1 and H_canaliculatus_M_contigs2205_1_1) | -
Acetate:CoA ligase (AMP-forming) | coenzyme A + acetate + ATP <-> acetyl-CoA + diphosphate + AMP | cytosol | - | (H_canaliculatus_M_contigs53347_1_1 and H_canaliculatus_M_contigs16008_1_1) or (H_canaliculatus_M_contigs8298_1_2) or (H_canaliculatus_M_contigs50283_1_1) or (H_canaliculatus_M_contigs60808_1_1) or (H_canaliculatus_M_contigs53347_1_1) or (H_canaliculatus_M_contigs16008_1_1) or (H_canaliculatus_M_contigs44324_1_1) or (H_canaliculatus_M_contigs21954_1_1) or (H_canaliculatus_M_contigs73384_1_1) or (H_canaliculatus_M_contigs21954_1_1 and H_canaliculatus_M_contigs53347_1_1 and H_canaliculatus_M_contigs16008_1_1) or (H_canaliculatus_M_contigs14952_1_1) or (H_canaliculatus_M_contigs50283_1_1 and H_canaliculatus_M_contigs16008_2_1) or (H_canaliculatus_M_contigs2958_1_1) or (H_canaliculatus_M_contigs8298_1_2 and H_canaliculatus_M_contigs14952_1_1 and H_canaliculatus_M_contigs39500_1_1 and H_canaliculatus_M_contigs44324_1_1) or (H_canaliculatus_M_contigs42254_1_1) | -
L-Malate glyoxylate-lyase (CoA-acetylating) | acetyl-CoA + H2O + glyoxylate -> H+ + (S)-malate + coenzyme A | cytosol | - | (H_canaliculatus_M_contigs42501_1_1 and H_canaliculatus_M_contigs40600_1_1) or (H_canaliculatus_M_contigs4082_2_3 and H_canaliculatus_M_contigs42501_1_1 and H_canaliculatus_M_contigs40600_1_1) or (H_canaliculatus_M_contigs40600_1_1) or (H_canaliculatus_M_contigs4082_2_3) or (H_canaliculatus_M_contigs42501_1_1) | -
(S)-Malate:NADP+ oxidoreductase(oxaloacetate-decarboxylating) | (S)-malate + NAD+ -> NADH + pyruvate + CO2 | cytosol | - | (H_canaliculatus_M_contigs41850_1_1 and H_canaliculatus_M_contigs19570_1_1 and H_canaliculatus_M_contigs64514_1_1) or (H_canaliculatus_M_contigs25754_1_1 and H_canaliculatus_M_contigs454_1_1 and H_canaliculatus_M_contigs49494_1_1 and H_canaliculatus_M_contigs51262_1_1 and H_canaliculatus_M_contigs41703_1_1) or (H_canaliculatus_M_contigs21776_1_1) or (H_canaliculatus_M_contigs41850_1_1) or (H_canaliculatus_M_contigs25754_1_1 and H_canaliculatus_M_contigs454_1_1 and H_canaliculatus_M_contigs49494_1_1 and H_canaliculatus_M_contigs21776_1_1 and H_canaliculatus_M_contigs51262_1_1 and H_canaliculatus_M_contigs41703_1_1) or (H_canaliculatus_M_contigs28578_1_1) or (H_canaliculatus_M_contigs20029_1_2 and H_canaliculatus_M_contigs33481_3_1) | -

Subsystem: chitin degradation to ethanol